Sulfur metabolism in Candidatus Profftella armatura
Subsystem of KBase model GCF_000441555.1, a genome-scale metabolic model of Candidatus Profftella armatura. It holds 4 reactions and 2 genes.
The model file names no subsystems; reactions are grouped by the subsystem or pathway that their identifiers have in BiGG, VMH, KEGG or MetaCyc, so a group may be only a fragment of its pathway.

reaction | equation | compartment | EC | gene rule | PMID
rxn05256_c0: AMP,sulfite:thioredoxin-disulfide oxidoreductase(adenosine-5'-phosphosulfate-forming) | APS + trdrd -> AMP + H+ + Sulfite + trdox | cytosol | 1.8.4.10 | SSDC_RS01750 | -
rxn00623_c0: hydrogen-sulfide:NADP+ oxidoreductase | 3 H2O + 3 NADP + H2S <-> 3 NADPH + 3 H+ + Sulfite | cytosol | 1.8.1.2, 1.8.2.2 | SSDC_RS01740 | -
rxn05239_c0: adenosine 3',5'-bisphosphate,sulfite:oxidized-thioredoxin oxidoreductase (3'-phosphoadenosine-5'-phosphosulfate -forming) | 3-phosphoadenylylsulfate + trdrd -> Adenosine 3-5-bisphosphate + H+ + Sulfite + trdox | cytosol | 1.8.4.8 | SSDC_RS01750 | -
rxn01350_c0: Methanethiol:oxygen oxidoreductase | H2O2 + Formaldehyde + H+ + H2S -> H2O + O2 + MTTL | cytosol | 1.8.3.4 | - | -